pelargonidin conjugates biosynthesis

Organism: Zea mays NC358
Source: MaizeGDB_E2P2_NC358 E2P2 pathway table (computationally predicted pathway/genome database)

Identifier: PWY-5139
Pathway class: Anthocyanin Biosynthesis
Linked pathways: pelargonidin-3,5-di-O-β-D-glucoside -> salvianin biosynthesis
Expected taxonomic range: Magnoliopsida
Expected taxonomic range: Magnoliopsida
References: PMID 10066805, 10845463, 12481098, 11905966, 751641, 680134

Summary (from the reference record of this pathway):
General background: Anthocyanins are produced in two distinguished sets of reactions, the first one (early-stage) leading to the first stable anthocyanidin, i.e. anthocyanidin-3-O-glucosides (anthocyanin biosynthesis) and the second one (late-stage) comprising further modification of those compounds such as glycosylation, acylation and methylation (this pathway). These late-stage reactions are concerned with fine adjustment for a variety of floral color which is diverse and less understood than the steps involved in the early-stage reactions [PMID 10066805] [PMID 10845463]. The decoration of pelargonidin (this pathway) is typical for a variety of plants such as Perilla frutescens, Verbena hybrida, Silene dioica [PMID 10066805] and Dahlia variabilis [PMID 12481098]. Many of the above mentioned plants are characterized by anthocyanins that are intermediately 5-O-glucosylated. About the pathway: All the modifications of the anthocyanidin-3-O-glucosides contribute to the stability of the anthocyanins and/or the refinement of the colors which appear in flowers and fruits. The 5-O-glucosylation of anthocyanidin-3-O-glucosides, catalyzed by the anthocyanin 5-O-glucosyltransferase (5-GT) does not significantly change the color of anthocyanins but is important for further modification of anthocyanin molecules [PMID 11905966] [PMID 10066805]. It has been discussed that these modifications increase the stability and color variation towards purple hues by inter- and intramolecular stacking of the anthocyanins with polyphenols. A significant contribution to intensification of color and color shift towards blue is accomplished by aromatic acylation with hydroxycinnamic acids of the anthocyanin molecules due to a bathochromic shift. The enzyme catalyzing this step, anthocyanin 3-O-glucoside-6"-O-acyltransferase has been characterized in Perilla frutescens [PMID 10845463]. The exact metabolic succession of aromatic acylation (C-ring 3-position, A-ring 5-position) of the anthocyanin glucosides (mono-, diglucoside) is not known and may depend on the species involved (compare salvianin biosynthesis and gentiodelphin biosynthesis). The other type of acylation that commonly contributes to furnish anthocyanins and many other secondary metabolites, i.e. aliphatic acylation, such as malonylation is thought to enhance pigment solubility in water, protect the anthocyanins from enzymatic degradation and facilitates the uptake of anthocyanins into vacuoles. The malonylation of anthocyanins, for instance catalyzed by the anthocyanidin 3-O-glucoside-6"-O-malonyltransferase [PMID 12481098] generally occurs under strict regiocontrol during the late stage of their biosynthesis. Other modifications of the anthocyanins involve further glycosylations catalyzed by anthocyanidin 3-O-glucoside-6"-O-rhamnosyltransferase and anthocyanidin 3-O-rutinoside-5-O-glucosyltransferase [PMID 751641]. Rhamnosylation appears to be a frequent step altering the structure of compounds and the nucleoside has been shown to be produced in plants, e.g. in red campion [PMID 680134].

Steps:
1. UDP-β-L-rhamnose + pelargonidin-3-O-β-D-glucoside => pelargonidin-3-O-rutinoside + UDP + H+ (EC 2.4.1.-; RXN-7830)
   no enzyme is linked to this step in the database
2. UDP-α-D-glucose + pelargonidin-3-O-rutinoside => pelargonidin-3-O-rutinoside-5-O-β-D-glucoside + UDP + H+ (EC 2.4.1.116; RXN-7832)
   enzyme: cyanidin 3-O-rutinoside 5-O-glucosyltransferase, encoded by Zm00037ab198630
3. pelargonidin-3-O-β-D-glucoside + UDP-α-D-glucose => pelargonidin-3,5-di-O-β-D-glucoside + UDP (EC 2.4.1; RXN-7828)
   no enzyme is linked to this step in the database
4. pelargonidin-3-O-β-D-glucoside + malonyl-CoA => pelargonidin-3-O-(6-O-malonyl-β-D-glucoside) + coenzyme A (EC 2.3.1.171; RXN-7834)
   no enzyme is linked to this step in the database
5. pelargonidin-3-O-β-D-glucoside + (E)-caffeoyl-CoA => pelargonidin 3-O-β-D-caffeoylglucoside + pelargonidin 3-O-β-D-caffeoylglucoside + coenzyme A (EC 2.3.1; RXN-7997)
   no enzyme is linked to this step in the database
6. (E)-4-coumaroyl-CoA + pelargonidin-3-O-β-D-glucoside => pelargonidin 3-O-β-D-p-coumaroylglucoside + coenzyme A (EC 2.3.1.-; RXN-7998)
   no enzyme is linked to this step in the database

Genes (1): Zm00037ab198630
